Clusters of the STRING functional association network
Organism: Lupinus angustifolius
Each line gives the genes, then the name.

TanjilG_14889, TanjilG_17623, TanjilG_00021, TanjilG_07042, TanjilG_04547, TanjilG_14501, TanjilG_25316 -> Mixed, incl. Extracellular matrix, and Cellular manganese ion homeostasis
TanjilG_23887, TanjilG_19906, TanjilG_15042, TanjilG_28674, TanjilG_07846, TanjilG_12144, TanjilG_09958, TanjilG_23024, TanjilG_21728, TanjilG_24013, TanjilG_15791, TanjilG_15336, TanjilG_03438, TanjilG_15641, TanjilG_18118, TanjilG_20290, TanjilG_08846, TanjilG_03507, TanjilG_07172, TanjilG_00934, TanjilG_20718, TanjilG_05484, TanjilG_00001, TanjilG_05572, TanjilG_05582, TanjilG_25558, TanjilG_28908, TanjilG_07104, TanjilG_16752, TanjilG_17171, TanjilG_09647, TanjilG_30031, TanjilG_00831, TanjilG_02620, TanjilG_28852, TanjilG_28851, TanjilG_02587, TanjilG_29869, TanjilG_20072, TanjilG_05914, TanjilG_01269, TanjilG_26886, TanjilG_28552, TanjilG_09343, TanjilG_21411, TanjilG_30620, TanjilG_04250, TanjilG_19116, TanjilG_29090, TanjilG_13479, TanjilG_25318, TanjilG_18446 -> Mostly uncharacterized, incl. Protein of unknown function DUF868, plant, and Glycosyltransferase family 92
TanjilG_23887, TanjilG_19906, TanjilG_15042, TanjilG_28674, TanjilG_07846, TanjilG_12144, TanjilG_23024, TanjilG_24013, TanjilG_15791, TanjilG_15336, TanjilG_03438, TanjilG_15641, TanjilG_18118, TanjilG_20290, TanjilG_08846, TanjilG_03507, TanjilG_07172, TanjilG_00934, TanjilG_20718, TanjilG_05484, TanjilG_05572, TanjilG_05582, TanjilG_25558, TanjilG_28908, TanjilG_07104, TanjilG_17171, TanjilG_09647, TanjilG_30031, TanjilG_00831, TanjilG_02620, TanjilG_28852, TanjilG_02587, TanjilG_29869, TanjilG_20072, TanjilG_05914, TanjilG_01269, TanjilG_26886, TanjilG_28552, TanjilG_09343, TanjilG_21411, TanjilG_30620, TanjilG_04250, TanjilG_19116, TanjilG_29090, TanjilG_13479, TanjilG_25318 -> Mostly uncharacterized, incl. Protein of unknown function DUF868, plant, and Glycosyltransferase family 92
TanjilG_23887, TanjilG_19906, TanjilG_28674, TanjilG_07846, TanjilG_24013, TanjilG_15791, TanjilG_15336, TanjilG_03438, TanjilG_15641, TanjilG_20290, TanjilG_03507, TanjilG_07172, TanjilG_00934, TanjilG_20718, TanjilG_05484, TanjilG_05582, TanjilG_25558, TanjilG_07104, TanjilG_17171, TanjilG_09647, TanjilG_00831, TanjilG_28852, TanjilG_20072, TanjilG_05914, TanjilG_01269, TanjilG_26886, TanjilG_28552, TanjilG_09343, TanjilG_21411, TanjilG_04250, TanjilG_19116, TanjilG_29090, TanjilG_13479 -> Mostly uncharacterized, incl. Positive regulation of brassinosteroid mediated signaling pathway, and Protein of unknown function DUF868, plant
TanjilG_23887, TanjilG_28674, TanjilG_07846, TanjilG_15336, TanjilG_20290, TanjilG_03507, TanjilG_07172, TanjilG_00934, TanjilG_20718, TanjilG_05484, TanjilG_05582, TanjilG_25558, TanjilG_07104, TanjilG_17171, TanjilG_20072, TanjilG_26886, TanjilG_28552, TanjilG_21411, TanjilG_19116, TanjilG_13479 -> Mixed, incl. Positive regulation of brassinosteroid mediated signaling pathway, and Glycosyltransferase family 92
TanjilG_23887, TanjilG_07846, TanjilG_15336, TanjilG_03507, TanjilG_00934, TanjilG_20718, TanjilG_05582, TanjilG_25558, TanjilG_17171, TanjilG_20072, TanjilG_26886, TanjilG_28552, TanjilG_21411, TanjilG_19116, TanjilG_13479 -> Mixed, incl. Glycosyltransferase family 92, and Protein of unknown function DUF3511
TanjilG_15336, TanjilG_00934, TanjilG_05582, TanjilG_25558, TanjilG_17171, TanjilG_20072 -> Mixed, incl. Death-like domain superfamily, and Positive regulation of brassinosteroid mediated signaling pathway
TanjilG_23887, TanjilG_07846, TanjilG_20718, TanjilG_28552, TanjilG_13479 -> Mixed, incl. Glycosyltransferase family 92, and Protein of unknown function DUF3511
TanjilG_19906, TanjilG_24013, TanjilG_15791, TanjilG_03438, TanjilG_15641, TanjilG_09647, TanjilG_00831, TanjilG_28852, TanjilG_05914, TanjilG_01269, TanjilG_09343, TanjilG_04250, TanjilG_29090 -> Mixed, incl. Protein of unknown function DUF868, plant, and Endocytic vesicle membrane
TanjilG_03438, TanjilG_15641, TanjilG_09647, TanjilG_00831, TanjilG_28852, TanjilG_01269, TanjilG_09343, TanjilG_29090 -> Mixed, incl. Protein of unknown function DUF868, plant, and Endocytic vesicle membrane
TanjilG_10646, TanjilG_15134, TanjilG_05344, TanjilG_21512, TanjilG_13367 -> GCF, C-terminal, and 4Fe-4S single cluster domain of Ferredoxin I
TanjilG_15042, TanjilG_12144, TanjilG_23024, TanjilG_18118, TanjilG_08846, TanjilG_05572, TanjilG_28908, TanjilG_30031, TanjilG_02620, TanjilG_02587, TanjilG_29869, TanjilG_30620, TanjilG_25318 -> Mixed, incl. Wound-induced protein WI12, and Protein of unknown function DUF868, plant
TanjilG_23024, TanjilG_18118, TanjilG_05572, TanjilG_28908, TanjilG_30031, TanjilG_02587, TanjilG_30620 -> Mixed, incl. 3-isopropylmalate dehydratase activity, and Protein of unknown function DUF868, plant
TanjilG_15042, TanjilG_12144, TanjilG_08846, TanjilG_02620, TanjilG_29869, TanjilG_25318 -> Mixed, incl. Wound-induced protein WI12, and Glycosyltransferase family 92
TanjilG_09958, TanjilG_21728, TanjilG_00001, TanjilG_16752, TanjilG_28851, TanjilG_18446 -> Mixed, incl. Protein of unknown function DUF1639, and Zf-FLZ domain
TanjilG_30820, TanjilG_09973, TanjilG_29297, TanjilG_31820, TanjilG_32120, TanjilG_30880, TanjilG_20660, TanjilG_28822 -> Mixed, incl. Cys/Met metabolism PLP-dependent enzyme, and Root cap development
TanjilG_25135, TanjilG_11069, TanjilG_21681, TanjilG_26958, TanjilG_28440, TanjilG_19924, TanjilG_19925, TanjilG_22713, TanjilG_14280, TanjilG_18110, TanjilG_30921, TanjilG_14787, TanjilG_24411, TanjilG_11445, TanjilG_31980, TanjilG_19575, TanjilG_16851, TanjilG_00432, TanjilG_30775, TanjilG_31241, TanjilG_11446, TanjilG_02436, TanjilG_09153, TanjilG_19532, TanjilG_11267, TanjilG_31649, TanjilG_26727, TanjilG_01864, TanjilG_31250, TanjilG_13847, TanjilG_00040, TanjilG_06567, TanjilG_26497, TanjilG_03532, TanjilG_10807, TanjilG_11757, TanjilG_05489, TanjilG_04844, TanjilG_22012, TanjilG_12322, TanjilG_12570, TanjilG_07355, TanjilG_17316, TanjilG_05839, TanjilG_03877, TanjilG_29708, TanjilG_19729, TanjilG_19984, TanjilG_28350, TanjilG_31686, TanjilG_21328, TanjilG_04313, TanjilG_32886, TanjilG_19145, TanjilG_31281, TanjilG_13276 -> Mixed, incl. Putative S-adenosyl-L-methionine-dependent methyltransferase, and ALOG family
TanjilG_11069, TanjilG_21681, TanjilG_26958, TanjilG_19924, TanjilG_19925, TanjilG_22713, TanjilG_14280, TanjilG_18110, TanjilG_30921, TanjilG_14787, TanjilG_24411, TanjilG_11445, TanjilG_31980, TanjilG_19575, TanjilG_16851, TanjilG_00432, TanjilG_30775, TanjilG_11446, TanjilG_09153, TanjilG_11267, TanjilG_31649, TanjilG_26727, TanjilG_01864, TanjilG_31250, TanjilG_13847, TanjilG_00040, TanjilG_06567, TanjilG_03532, TanjilG_10807, TanjilG_11757, TanjilG_05489, TanjilG_04844, TanjilG_12322, TanjilG_12570, TanjilG_07355, TanjilG_17316, TanjilG_05839, TanjilG_03877, TanjilG_29708, TanjilG_19729, TanjilG_19984, TanjilG_28350, TanjilG_31686, TanjilG_21328, TanjilG_04313, TanjilG_32886, TanjilG_19145, TanjilG_31281, TanjilG_13276 -> Mixed, incl. Putative S-adenosyl-L-methionine-dependent methyltransferase, and ALOG family
TanjilG_21681, TanjilG_26958, TanjilG_19924, TanjilG_19925, TanjilG_14280, TanjilG_18110, TanjilG_30921, TanjilG_14787, TanjilG_24411, TanjilG_11445, TanjilG_31980, TanjilG_19575, TanjilG_16851, TanjilG_00432, TanjilG_11446, TanjilG_09153, TanjilG_11267, TanjilG_31649, TanjilG_26727, TanjilG_01864, TanjilG_31250, TanjilG_00040, TanjilG_06567, TanjilG_03532, TanjilG_10807, TanjilG_11757, TanjilG_05489, TanjilG_04844, TanjilG_12322, TanjilG_12570, TanjilG_07355, TanjilG_17316, TanjilG_05839, TanjilG_03877, TanjilG_29708, TanjilG_19729, TanjilG_19984, TanjilG_28350, TanjilG_31686, TanjilG_21328, TanjilG_32886, TanjilG_19145, TanjilG_31281, TanjilG_13276 -> Mixed, incl. Putative S-adenosyl-L-methionine-dependent methyltransferase, and ALOG family
TanjilG_21681, TanjilG_26958, TanjilG_19924, TanjilG_19925, TanjilG_14280, TanjilG_18110, TanjilG_14787, TanjilG_24411, TanjilG_11445, TanjilG_31980, TanjilG_16851, TanjilG_00432, TanjilG_11446, TanjilG_11267, TanjilG_31649, TanjilG_01864, TanjilG_00040, TanjilG_03532, TanjilG_10807, TanjilG_11757, TanjilG_05489, TanjilG_12322, TanjilG_12570, TanjilG_07355, TanjilG_17316, TanjilG_05839, TanjilG_03877, TanjilG_29708, TanjilG_19729, TanjilG_19984, TanjilG_28350, TanjilG_31686, TanjilG_21328, TanjilG_32886, TanjilG_31281, TanjilG_13276 -> Mixed, incl. Putative S-adenosyl-L-methionine-dependent methyltransferase, and ALOG family
TanjilG_21681, TanjilG_26958, TanjilG_19925, TanjilG_14280, TanjilG_18110, TanjilG_14787, TanjilG_24411, TanjilG_11445, TanjilG_31980, TanjilG_16851, TanjilG_11446, TanjilG_11267, TanjilG_31649, TanjilG_01864, TanjilG_03532, TanjilG_10807, TanjilG_11757, TanjilG_05489, TanjilG_12322, TanjilG_12570, TanjilG_07355, TanjilG_17316, TanjilG_03877, TanjilG_29708, TanjilG_19729, TanjilG_19984, TanjilG_28350, TanjilG_31686, TanjilG_21328, TanjilG_31281, TanjilG_13276 -> Mixed, incl. Putative S-adenosyl-L-methionine-dependent methyltransferase, and ALOG family
TanjilG_21681, TanjilG_26958, TanjilG_19925, TanjilG_14280, TanjilG_24411, TanjilG_31980, TanjilG_16851, TanjilG_11446, TanjilG_31649, TanjilG_01864, TanjilG_03532, TanjilG_11757, TanjilG_05489, TanjilG_12322, TanjilG_17316, TanjilG_03877, TanjilG_29708, TanjilG_19729, TanjilG_19984, TanjilG_28350, TanjilG_31686, TanjilG_21328, TanjilG_31281, TanjilG_13276 -> Mixed, incl. Putative S-adenosyl-L-methionine-dependent methyltransferase, and Transport of virus in host, cell to cell
TanjilG_26958, TanjilG_14280, TanjilG_31980, TanjilG_16851, TanjilG_11446, TanjilG_31649, TanjilG_01864, TanjilG_03532, TanjilG_11757, TanjilG_05489, TanjilG_12322, TanjilG_17316, TanjilG_03877, TanjilG_29708, TanjilG_19729, TanjilG_28350, TanjilG_31281, TanjilG_13276 -> Mostly uncharacterized, incl. Transport of virus in host, cell to cell, and Zinc finger protein JAGGED/STAMENLESS 1-like
TanjilG_26958, TanjilG_14280, TanjilG_16851, TanjilG_11446, TanjilG_31649, TanjilG_03532, TanjilG_11757, TanjilG_12322, TanjilG_17316, TanjilG_03877, TanjilG_19729, TanjilG_31281, TanjilG_13276 -> Mostly uncharacterized, incl. Zinc finger protein JAGGED/STAMENLESS 1-like, and Ninja family
TanjilG_14280, TanjilG_31649, TanjilG_17316, TanjilG_03877, TanjilG_19729, TanjilG_13276 -> Mixed, incl. Zinc finger protein JAGGED/STAMENLESS 1-like, and Ninja family
TanjilG_25103, TanjilG_05346, TanjilG_24552, TanjilG_07508, TanjilG_22475 -> Regulation of ribosome biogenesis, and DEAD-box helicase, OB fold
TanjilG_18110, TanjilG_14787, TanjilG_11267, TanjilG_10807, TanjilG_12570, TanjilG_07355 -> Mixed, incl. Putative S-adenosyl-L-methionine-dependent methyltransferase, and 6-phosphofructokinase activity
TanjilG_19924, TanjilG_00432, TanjilG_00040, TanjilG_05839, TanjilG_32886 -> Mixed, incl. CRS2-associated factor, plant, and Putative S-adenosyl-L-methionine-dependent methyltransferase
TanjilG_11069, TanjilG_22713, TanjilG_30775, TanjilG_13847, TanjilG_04313 -> Mixed, incl. Embryonic meristem initiation, and Putative S-adenosyl-L-methionine-dependent methyltransferase
TanjilG_25135, TanjilG_28440, TanjilG_31241, TanjilG_02436, TanjilG_19532, TanjilG_26497, TanjilG_22012 -> Mixed, incl. Methyltransferase domain, and ZF-HD protein dimerisation region
TanjilG_19843, TanjilG_13738, TanjilG_02267, TanjilG_03947, TanjilG_32577, TanjilG_20106 -> Mixed, incl. MAC/Perforin domain, and Glycolipid transfer protein superfamily
TanjilG_23023, TanjilG_31152, TanjilG_14786, TanjilG_19672, TanjilG_22328, TanjilG_30910, TanjilG_06588, TanjilG_09047, TanjilG_20095, TanjilG_18873, TanjilG_20423 -> Mixed, incl. MAC/Perforin domain, and Ribulose bisphosphate carboxylase, large subunit, C-terminal domain superfamily
TanjilG_23023, TanjilG_14786, TanjilG_22328, TanjilG_30910, TanjilG_20095 -> Mixed, incl. Primary root development, and ALOG family
TanjilG_29382, TanjilG_19368, TanjilG_15813, TanjilG_16583, TanjilG_11092, TanjilG_02775, TanjilG_23072, TanjilG_10679, TanjilG_20502, TanjilG_17696, TanjilG_11994, TanjilG_18313, TanjilG_32005, TanjilG_16350, TanjilG_16367, TanjilG_31235, TanjilG_01084, TanjilG_02471, TanjilG_31914, TanjilG_32349, TanjilG_17466, TanjilG_17502, TanjilG_05804, TanjilG_02689, TanjilG_15932, TanjilG_26892, TanjilG_04766, TanjilG_24667, TanjilG_24778, TanjilG_24779, TanjilG_31664, TanjilG_33050, TanjilG_08575, TanjilG_19015, TanjilG_20398 -> Mixed, incl. Prespliceosome, and Splicing factor, RBM39-like
TanjilG_19368, TanjilG_15813, TanjilG_16583, TanjilG_11092, TanjilG_02775, TanjilG_10679, TanjilG_20502, TanjilG_11994, TanjilG_18313, TanjilG_32005, TanjilG_16350, TanjilG_16367, TanjilG_31235, TanjilG_01084, TanjilG_02471, TanjilG_32349, TanjilG_17466, TanjilG_17502, TanjilG_02689, TanjilG_15932, TanjilG_26892, TanjilG_04766, TanjilG_24778, TanjilG_24779, TanjilG_31664, TanjilG_33050, TanjilG_08575, TanjilG_19015, TanjilG_20398 -> Mixed, incl. Prespliceosome, and RBM25, RNA recognition motif
TanjilG_10916, TanjilG_06651, TanjilG_14790, TanjilG_17055, TanjilG_07401, TanjilG_00989, TanjilG_07354, TanjilG_04308, TanjilG_06861, TanjilG_13254, TanjilG_10608, TanjilG_20356 -> Mostly uncharacterized, incl. MAC/Perforin domain, and SHI protein family
TanjilG_17055, TanjilG_07401, TanjilG_00989, TanjilG_07354, TanjilG_04308, TanjilG_10608, TanjilG_20356 -> Mixed, incl. MAC/Perforin domain, and SHI protein family
TanjilG_10916, TanjilG_06651, TanjilG_14790, TanjilG_06861, TanjilG_13254 -> Mixed, incl. Putative S-adenosyl-L-methionine-dependent methyltransferase, and Repressor
TanjilG_15813, TanjilG_16583, TanjilG_11092, TanjilG_02775, TanjilG_10679, TanjilG_11994, TanjilG_16350, TanjilG_16367, TanjilG_31235, TanjilG_01084, TanjilG_17466, TanjilG_15932, TanjilG_24778, TanjilG_24779, TanjilG_20398 -> mRNA splice site selection, and RBM25, RNA recognition motif
TanjilG_16583, TanjilG_11092, TanjilG_10679, TanjilG_11994, TanjilG_16350, TanjilG_16367, TanjilG_31235, TanjilG_17466, TanjilG_24779, TanjilG_20398 -> mRNA splice site selection, and RBM25, RNA recognition motif
